Coenzyme F0 biosynthesis in Thermopolyspora flexuosa

Class: Cofactor biosynthesis. Proteins placed by automatic annotation (unreviewed entries).

Member: 5-amino-6-(D-ribitylamino)uracil--L-tyrosine 4-hydroxyphenyl transferase (EC 2.5.1.147); 7,8-didemethyl-8-hydroxy-5-deazariboflavin synthase (EC 4.3.1.32). Genes: FHX40_3605 (A0A543J1Z1)
  5-amino-6-(D-ribitylamino)uracil + L-tyrosine + S-adenosyl-L-methionine = 5-amino-5-(4-hydroxybenzyl)-6-(D-ribitylimino)-5,6-dihydrouracil + 2-iminoacetate + 5'-deoxyadenosine + L-methionine + H(+) [RHEA:55200]
  5-amino-5-(4-hydroxybenzyl)-6-(D-ribitylimino)-5,6-dihydrouracil + S-adenosyl-L-methionine = 7,8-didemethyl-8-hydroxy-5-deazariboflavin + 5'-deoxyadenosine + L-methionine + NH4(+) + H(+) [RHEA:55204]
